AGORA2 Bacteroides stercoris ERR2230062: Cholesterol metabolism
Organism: Bacteroides stercoris ERR2230062
4 reactions and 3 genes.

1. Dimethylallyltranstransferase (DMATT), EC 2.5.1.1
   Dimethylallyl diphosphate + Isopentenyl diphosphate => Geranyl diphosphate + Diphosphate  (cytosol)
   Genes: unknown genes and ERR2230062.contigs.RAST.CDS.2180 and unknown gene

2. Geranyltranstransferase (GRTT), EC 2.5.1.10
   Geranyl diphosphate + Isopentenyl diphosphate => Farnesyl diphosphate + Diphosphate  (cytosol)
   Genes: ERR2230062.contigs.RAST.CDS.2180 and unknown genes

3. Farnesyltranstransferase (FRTT), EC 2.5.1.29
   Farnesyl diphosphate + Isopentenyl diphosphate => 2-trans,6-trans,10-trans-geranylgeranyl diphosphate(3-) + Diphosphate  (cytosol)
   Genes: ERR2230062.contigs.RAST.CDS.2180

4. Farnesyltranstransferase (Trans, Trans, Cis-Geranylgeranyl Diphosphate-Generating) (FT), EC 2.5.1.-
   Farnesyl diphosphate + Isopentenyl diphosphate => Diphosphate + trans,trans,cis-Geranylgeranyl diphosphate  (cytosol)
   Genes: ERR2230062.contigs.RAST.CDS.2019 or ERR2230062.contigs.RAST.CDS.2401

Genes: ERR2230062.contigs.RAST.CDS.2180, ERR2230062.contigs.RAST.CDS.2019, ERR2230062.contigs.RAST.CDS.2401